A KEGG organism pathway
Organism: Bos taurus (cow) (Eukaryotes > Animals > Mammals > Artiodactyla)
Derived from the reference map by orthology, which does not show that the pathway is active here.

Interactions and regulation (reference wiring, genes placed by orthology)
- Key: -> activation, -| inhibition, => induced expression, =| repressed expression, --- binding, -+- dissociation, ..> indirect effect, -/- lost interaction, ... state change.
- beta-D-Fructose 2,6-bisphosphate -> PFKP/PFKM/PFKL
- beta-D-Fructose 2,6-bisphosphate -| FBP1/FBP2
- HNF4A => G6PC1/G6PC2/G6PC3; PCK1/PCK2
- LEP -> LEPR
- MAP3K7 -> PRKAA2 group (PRKAA2, PRKAA1, PRKAB2, PRKAB1, PRKAG1, PRKAG2, PRKAG3) (phosphorylation)
- PRKAA2 group -| ELAVL1
- PRKAA2 group -> PFKFB1 group (PFKFB1, PFKFB2, PFKFB3, PFKFB4); EEF2K; PPARGC1A; MLYCD; the complex of TSC1 + TSC2 (phosphorylation)
- PRKAA2 group -| CRTC2; GYS1/GYS2; LIPE; HMGCR; ACACB; ACACA; MTOR/RPTOR/AKT1S1; TBC1D1; CFTR (phosphorylation)
- PRKAA2 group -> CD36/518526 [CD36] (indirect effect)
- PRKAA2 group -| SREBF1 (indirect effect)
- CRTC2 => PCK1/PCK2; PPARGC1A
- EEF2K -| EEF2/101903928 [EEF2]
- ELAVL1 -> CCND1; CCNA2/CCNA1
- PPARGC1A ... PPARGC1A
- PPARGC1A => SLC2A4
- TBC1D1 -| RAB2A group (RAB2A, RAB8A, RAB10, RAB11B, RAB14)
- RAB2A group -> SLC2A4
- SREBF1 => FASN; ACACA; SCD/SCD5
- the complex of TSC1 + TSC2 -| RHEB
- RHEB -> MTOR/RPTOR/AKT1S1
- MTOR/RPTOR/AKT1S1 -> RPS6KB1/RPS6KB2; PPARG
- MTOR/RPTOR/AKT1S1 -| EIF4EBP1; ULK1
- CREB1 group (CREB1, CREB3, CREB3L1, CREB3L3, CREB3L4, CREB3L2, CREB5) --- CRTC2
- ADIPOQ -> ADIPOR2/ADIPOR1
- ADIPOR2/ADIPOR1 -> Calcium cation (indirect effect)
- Calcium cation -> CAMKK2
- CAMKK2 -> PRKAA2 group (phosphorylation)
- ADRA1A -> PRKAA2 group (indirect effect)
- the complex of STRADA/STRADB + CAB39/CAB39L + STK11 -> PRKAA2 group (phosphorylation)
- NAD+ -> SIRT1
- FOXO1/FOXO3 ... FOXO1/FOXO3
- CIDEA -| PRKAA2 group
- Malonyl-CoA -| CPT1A/CPT1B/CPT1C
- IGF1 -> IGF1R
- IGF1R -> IRS1 group (IRS1, IRS2, IRS3, IRS4)
- IRS1 group -> PIK3CA group (PIK3CA, PIK3CB, PIK3CD, PIK3R2, PIK3R3, PIK3R1)
- PIK3CA group -> Phosphatidylinositol-3,4,5-trisphosphate
- Phosphatidylinositol-3,4,5-trisphosphate -> PDPK1
- PDPK1 -> AKT2/AKT1/AKT3 (phosphorylation)
- AKT2/AKT1/AKT3 -| the complex of TSC1 + TSC2
- INS -> INSR
- INSR -> IRS1 group

Genes
- MAP3K7 (529146): mitogen-activated protein kinase kinase kinase 7 [K04427; EC 2.7.11.25]
- STK11 (100337329): serine/threonine-protein kinase STK11 isoform X1 [K07298; EC 2.7.11.1]
- CAB39 (511451): calcium-binding protein 39 [K08272]
- CAB39L (519724): calcium-binding protein 39-like isoform X1 [K08272]
- STRADA (515024): STE20-related kinase adapter protein alpha [K08271]
- STRADB (506029): STE20-related kinase adapter protein beta [K17532]
- LEP (280836): leptin precursor [K05424]
- LEPR (497205): leptin receptor [K05062]
- CAMKK2 (509084): calcium/calmodulin-dependent protein kinase kinase 2 [K07359; EC 2.7.11.17]
- ADRA1A (282134): alpha-1A adrenergic receptor [K04135]
- ADIPOQ (282865): adiponectin isoform X2 [K07296]
- ADIPOR2 (407234): adiponectin receptor protein 2 [K07297]
- ADIPOR1 (407235): adiponectin receptor protein 1 [K07297]
- PRKAA2 (538954): 5'-AMP-activated protein kinase catalytic subunit alpha-2 [K07198; EC 2.7.11.31]
- PRKAA1 (540404): 5'-AMP-activated protein kinase catalytic subunit alpha-1 [K07198; EC 2.7.11.31]
- PRKAB2 (512665): 5'-AMP-activated protein kinase subunit beta-2 [K07199]
- PRKAB1 (534107): 5'-AMP-activated protein kinase subunit beta-1 [K07199]
- PRKAG1 (282324): 5'-AMP-activated protein kinase subunit gamma-1 [K07200]
- PRKAG2 (504219): 5'-AMP-activated protein kinase subunit gamma-2 isoform X1 [K07200]
- PRKAG3 (511961): 5'-AMP-activated protein kinase subunit gamma-3 isoform 1 [K07200]
- PFKFB1 (282304): 6-phosphofructo-2-kinase/fructose-2, 6-bisphosphatase 1 [K19028; EC 2.7.1.105, 3.1.3.46]
- PFKFB2 (287019): 6-phosphofructo-2-kinase/fructose-2, 6-bisphosphatase 2 [K19029; EC 2.7.1.105, 3.1.3.46]
- PFKFB3 (407183): 6-phosphofructo-2-kinase/fructose-2, 6-bisphosphatase 3 [K01103; EC 2.7.1.105, 3.1.3.46]
- PFKFB4 (534928): 6-phosphofructo-2-kinase/fructose-2, 6-bisphosphatase 4 [K19030; EC 2.7.1.105, 3.1.3.46]
- FBP1 (513483): fructose-1,6-bisphosphatase 1 [K03841; EC 3.1.3.11]
- FBP2 (514066): fructose-1,6-bisphosphatase isozyme 2 [K03841; EC 3.1.3.11]
- PFKP (507119): ATP-dependent 6-phosphofructokinase, platelet type [K00850; EC 2.7.1.11]
- PFKM (506544): ATP-dependent 6-phosphofructokinase, muscle type [K00850; EC 2.7.1.11]
- PFKL (508683): ATP-dependent 6-phosphofructokinase, liver type [K00850; EC 2.7.1.11]
- HNF4A (509200): hepatocyte nuclear factor 4-alpha [K07292]
- G6PC1 (538710): glucose-6-phosphatase catalytic subunit 1 [K01084; EC 3.1.3.9]
- G6PC2 (505012): glucose-6-phosphatase 2 [K01084; EC 3.1.3.9]
- G6PC3 (369023): glucose-6-phosphatase 3 [K01084; EC 3.1.3.9]
- PCK1 (282855): phosphoenolpyruvate carboxykinase, cytosolic [GTP] [K01596; EC 4.1.1.32]
- PCK2 (282856): phosphoenolpyruvate carboxykinase [GTP], mitochondrial [K01596; EC 4.1.1.32]
- CRTC2 (540959): CREB-regulated transcription coactivator 2 [K16333]
- CREB1 (281713): cyclic AMP-responsive element-binding protein 1 [K05870]
- CREB3 (281715): cyclic AMP-responsive element-binding protein 3 [K09048]
- CREB3L1 (513105): cyclic AMP-responsive element-binding protein 3-like protein 1 [K09048]
- CREB3L3 (513010): cyclic AMP-responsive element-binding protein 3-like protein 3 [K09048]
- CREB3L4 (529566): cyclic AMP-responsive element-binding protein 3-like protein 4 isoform X5 [K09048]
- CREB3L2 (785086): cyclic AMP-responsive element-binding protein 3-like protein 2 [K09048]
- CREB5 (534129): cyclic AMP-responsive element-binding protein 5 [K09047]
- PPARGC1A (338446): peroxisome proliferator-activated receptor gamma coactivator 1-alpha [K07202]
- ELAVL1 (617316): ELAV-like protein 1 [K13088]
- CCND1 (524530): G1/S-specific cyclin-D1 [K04503]
- CCNA2 (281667): cyclin-A2 [K06627]
- CCNA1 (521939): cyclin-A1 [K06627]
- EEF2K (521730): eukaryotic elongation factor 2 kinase [K08292; EC 2.7.11.20]
- EEF2 (281138): elongation factor 2 [K03234]
- 101903928: LOW QUALITY PROTEIN: elongation factor 2-like [K03234]
- FOXO1 (506618): forkhead box protein O1 [K07201]
- FOXO3 (535530): forkhead box protein O3 [K09408]
- SIRT1 (613629): NAD-dependent protein deacetylase sirtuin-1 [K11411; EC 2.3.1.286]
- SLC2A4 (282359): solute carrier family 2, facilitated glucose transporter member 4 [K07191]
- GYS1 (786335): glycogen [starch] synthase, muscle [K00693; EC 2.4.1.11]
- GYS2 (537451): glycogen [starch] synthase, liver [K00693; EC 2.4.1.11]
- LIPE (286879): hormone-sensitive lipase [K07188; EC 3.1.1.79]
- HMGCR (407159): 3-hydroxy-3-methylglutaryl-coenzyme A reductase [K00021; EC 1.1.1.34]
- SREBF1 (539361): sterol regulatory element-binding protein 1 [K07197]
- FASN (281152): fatty acid synthase [K00665; EC 2.3.1.85]
- ACACA (281590): acetyl-CoA carboxylase 1 [K11262; EC 6.4.1.2, 6.3.4.14, 2.1.3.15]
- SCD (280924): stearoyl-CoA desaturase [K00507; EC 1.14.19.1]
- SCD5 (617419): stearoyl-CoA desaturase 5 [K00507; EC 1.14.19.1]
- ACACB (515338): acetyl-CoA carboxylase 2 [K01946; EC 6.4.1.2, 6.3.4.14, 2.1.3.15]
- MLYCD (512341): malonyl-CoA decarboxylase, mitochondrial [K01578; EC 4.1.1.9]
- CPT1A (506812): carnitine O-palmitoyltransferase 1, liver isoform [K08765; EC 2.3.1.21]
- CPT1B (509459): carnitine O-palmitoyltransferase 1, muscle isoform [K08765, K19523; EC 2.3.1.21, 2.3.1.21]
- CPT1C (513710): carnitine O-palmitoyltransferase 1, brain isoform isoform X1 [K08765, K19524; EC 2.3.1.21, 2.3.1.21]
- CIDEA (527051): lipid transferase CIDEA [K25893]
- PPP2CA (282320): serine/threonine-protein phosphatase 2A catalytic subunit alpha isoform [K04382; EC 3.1.3.16]
- PPP2CB (524361): serine/threonine-protein phosphatase 2A catalytic subunit beta isoform [K04382; EC 3.1.3.16]
- 616695: serine/threonine-protein phosphatase 2A 65 kDa regulatory subunit A alpha isoform [K03456]
- PPP2R1A (535321): serine/threonine-protein phosphatase 2A 65 kDa regulatory subunit A alpha isoform [K03456]
- PPP2R1B (100138150): serine/threonine-protein phosphatase 2A 65 kDa regulatory subunit A beta isoform isoform X4 [K03456]
- 132344360: serine/threonine-protein phosphatase 2A 65 kDa regulatory subunit A alpha isoform-like [K03456]
- PPP2R2A (508045): serine/threonine-protein phosphatase 2A 55 kDa regulatory subunit B alpha isoform [K04354]
- PPP2R2B (509290): serine/threonine-protein phosphatase 2A 55 kDa regulatory subunit B beta isoform [K04354]
- PPP2R2C (782110): protein phosphatase 2, regulatory subunit B, gamma isoform X1 [K04354]
- PPP2R3C (533147): serine/threonine-protein phosphatase 2A regulatory subunit B'' subunit gamma [K11583]
- 100298789: serine/threonine-protein phosphatase 2A regulatory subunit B'' subunit beta isoform X1 [K11583]
- PPP2R3A (787607): serine/threonine-protein phosphatase 2A regulatory subunit B'' subunit alpha isoform X3 [K11583]
- 132342097: serine/threonine-protein phosphatase 2A regulatory subunit B'' subunit beta isoform X1 [K11583]
- PPP2R5B (505915): serine/threonine-protein phosphatase 2A 56 kDa regulatory subunit beta isoform [K11584]
- PPP2R5C (505757): serine/threonine-protein phosphatase 2A 56 kDa regulatory subunit gamma isoform [K11584]
- PPP2R5E (533617): serine/threonine-protein phosphatase 2A 56 kDa regulatory subunit epsilon isoform [K11584]
- PPP2R5A (533788): serine/threonine-protein phosphatase 2A 56 kDa regulatory subunit alpha isoform [K11584]
- PPP2R5D (100134966): serine/threonine-protein phosphatase 2A 56 kDa regulatory subunit delta isoform [K11584]
- TBC1D1 (282704): TBC1 domain family member 1 [K18341]
- RAB2A (508373): ras-related protein Rab-2A [K07877]
- RAB8A (100125881): ras-related protein Rab-8A [K07901]
- RAB10 (783373): ras-related protein Rab-10 [K07903]
- RAB11B (532723): ras-related protein Rab-11B [K07905]
- RAB14 (539180): ras-related protein Rab-14 [K07881]
- CFTR (281067): cystic fibrosis transmembrane conductance regulator [K05031; EC 5.6.1.6]
- CD36 (281052): platelet glycoprotein 4 [K06259]
- 518526: platelet glycoprotein 4 [K06259]
- IGF1 (281239): insulin-like growth factor I preproprotein [K05459]
- IGF1R (281848): insulin-like growth factor 1 receptor precursor [K05087; EC 2.7.10.1]
- INS (280829): insulin preproprotein [K04526]
- INSR (408017): insulin receptor isoform X1 [K04527; EC 2.7.10.1]
- IRS1 (538598): insulin receptor substrate 1 [K16172]
- IRS2 (100300012): insulin receptor substrate 2 [K07187]
- IRS3 (107131843): insulin receptor substrate 1 isoform X1 [K17445]
- IRS4 (514607): insulin receptor substrate 4 [K17446]
- PIK3CA (282306): phosphatidylinositol 4,5-bisphosphate 3-kinase catalytic subunit alpha isoform [K00922; EC 2.7.1.153]
- PIK3CB (517948): phosphatidylinositol 4,5-bisphosphate 3-kinase catalytic subunit beta isoform [K00922; EC 2.7.1.153]
- PIK3CD (504531): phosphatidylinositol 4,5-bisphosphate 3-kinase catalytic subunit delta isoform [K00922; EC 2.7.1.153]
- PIK3R2 (282308): phosphatidylinositol 3-kinase regulatory subunit beta [K02649]
- PIK3R3 (286865): phosphatidylinositol 3-kinase regulatory subunit gamma [K02649]
- PIK3R1 (282307): phosphatidylinositol 3-kinase regulatory subunit alpha [K02649]
- PDPK1 (100138102): 3-phosphoinositide-dependent protein kinase 1 isoform X1 [K06276; EC 2.7.11.1]
- AKT2 (534923): RAC-beta serine/threonine-protein kinase [K04456; EC 2.7.11.1]
- AKT1 (280991): RAC-alpha serine/threonine-protein kinase [K04456; EC 2.7.11.1]
- AKT3 (100137872): RAC-gamma serine/threonine-protein kinase [K04456; EC 2.7.11.1]
- TSC2 (504985): tuberin isoform X9 [K07207]
- TSC1 (533440): hamartin isoform X1 [K07206]
- RHEB (528204): GTP-binding protein Rheb [K07208]
- MTOR (100139219): serine/threonine-protein kinase mTOR [K07203; EC 2.7.11.1]
- RPTOR (507056): regulatory-associated protein of mTOR [K07204]
- AKT1S1 (514859): proline-rich AKT1 substrate 1 [K16184]
- RPS6KB1 (404181): ribosomal protein S6 kinase beta-1 [K04688; EC 2.7.11.1]
- RPS6KB2 (506083): ribosomal protein S6 kinase beta-2 [K04688; EC 2.7.11.1]
- EIF4EBP1 (509613): eukaryotic translation initiation factor 4E-binding protein 1 [K07205]
- PPARG (281993): peroxisome proliferator-activated receptor gamma [K08530]
- ULK1 (526310): serine/threonine-protein kinase ULK1 [K21357; EC 2.7.11.1]

Compounds on the reference map, across all species
NAD+; ADP; AMP; Pyruvate; Acetyl-CoA; D-Glucose; Acyl-CoA; Calcium cation; Malonyl-CoA; D-Fructose 6-phosphate; Fatty acid; D-Fructose 1,6-bisphosphate; Quercetin; beta-D-Fructose 2,6-bisphosphate; alpha-D-Glucose 6-phosphate; Cl-; Berberine; beta-D-Glucose 6-phosphate; 1-(5'-Phosphoribosyl)-5-amino-4-imidazolecarboxamide; Phosphatidylinositol-3,4,5-trisphosphate; Metformin; Epigallocatechin gallate

This pathway is AMPK signaling pathway - Bos taurus (cow).
KEGG pathway bta04152
Class: Environmental Information Processing > Signal transduction

AMP-activated protein kinase (AMPK) is a serine threonine kinase that is highly conserved through evolution. AMPK system acts as a sensor of cellular energy status. It is activated by increases in the cellular AMP:ATP ratio caused by metabolic stresses that either interfere with ATP production (eg, deprivation for glucose or oxygen) or that accelerate ATP consumption (eg, muscle contraction). Several upstream kinases, including liver kinase B1 (LKB1), calcium/calmodulin kinase kinase-beta (CaMKK beta), and TGF-beta-activated kinase-1 (TAK-1), can activate AMPK by phosphorylating a threonine residue on its catalytic alpha-subunit. Once activated, AMPK leads to a concomitant inhibition of energy-consuming biosynthetic pathways, such as protein, fatty acid and glycogen synthesis, and activation of ATP-producing catabolic pathways, such as fatty acid oxidation and glycolysis.

Related pathways
- Glycolysis / Gluconeogenesis; Fatty acid biosynthesis; Starch and sucrose metabolism; Biosynthesis of unsaturated fatty acids; Cell cycle; Autophagy - animal; mTOR signaling pathway; PI3K-Akt signaling pathway; Insulin signaling pathway; Adipocytokine signaling pathway

References
- Steinberg GR and Kemp BE. AMPK in Health and Disease. Physiol Rev 89:1025-78 (2009) doi:10.1152/physrev.00011.2008
- Hardie DG. The AMP-activated protein kinase pathway--new players upstream and downstream. J Cell Sci 117:5479-87 (2004) doi:10.1242/jcs.01540
- Russo GL et al. AMP-activated protein kinase: a target for old drugs against diabetes and cancer. Biochem Pharmacol 86:339-50 (2013) doi:10.1016/j.bcp.2013.05.023
- Ronnett GV et al. AMPK in the brain: its roles in energy balance and neuroprotection. J Neurochem 109 Suppl 1:17-23 (2009) doi:10.1111/j.1471-4159.2009.05916.x
- Li J and McCullough LD. Effects of AMP-activated protein kinase in cerebral ischemia. J Cereb Blood Flow Metab 30:480-92 (2010) doi:10.1038/jcbfm.2009.255
- Sanchez AM et al. The role of AMP-activated protein kinase in the coordination of skeletal muscle turnover and energy homeostasis. Am J Physiol Cell Physiol 303:C475-85 (2012) doi:10.1152/ajpcell.00125.2012
- Viollet B et al. Activation of AMP-activated protein kinase in the liver: a new strategy for the management of metabolic hepatic disorders. J Physiol 574:41-53 (2006) doi:10.1113/jphysiol.2006.108506
- Shackelford DB and Shaw RJ. The LKB1-AMPK pathway: metabolism and growth control in tumour suppression. Nat Rev Cancer 9:563-75 (2009) doi:10.1038/nrc2676
- Chung JH et al. Resveratrol as a calorie restriction mimetic: therapeutic implications. Trends Cell Biol 22:546-54 (2012) doi:10.1016/j.tcb.2012.07.004
- Iwabu M et al. Adiponectin and AdipoR1 regulate PGC-1alpha and mitochondria by Ca(2+) and AMPK/SIRT1. Nature 464:1313-9 (2010) doi:10.1038/nature08991
- Towler MC and Hardie DG. AMP-activated protein kinase in metabolic control and insulin signaling. Circ Res 100:328-41 (2007) doi:10.1161/01.RES.0000256090.42690.05
- Richter EA and Hargreaves M. Exercise, GLUT4, and skeletal muscle glucose uptake. Physiol Rev 93:993-1017 (2013) doi:10.1152/physrev.00038.2012
- Kahn BB et al. AMP-activated protein kinase: ancient energy gauge provides clues to modern understanding of metabolism. Cell Metab 1:15-25 (2005) doi:10.1016/j.cmet.2004.12.003
- Minokoshi Y et al. Regulatory role of leptin in glucose and lipid metabolism in skeletal muscle. Indian J Endocrinol Metab 16:S562-8 (2012) doi:10.4103/2230-8210.105573
- Guggino WB and Stanton BA. New insights into cystic fibrosis: molecular switches that regulate CFTR. Nat Rev Mol Cell Biol 7:426-36 (2006) doi:10.1038/nrm1949
- Cheng A and Saltiel AR. More TORC for the gluconeogenic engine. Bioessays 28:231-4 (2006) doi:10.1002/bies.20375
- Herrero-Martin G et al. TAK1 activates AMPK-dependent cytoprotective autophagy in TRAIL-treated epithelial cells. EMBO J 28:677-85 (2009) doi:10.1038/emboj.2009.8
- Morris DL and Rui L. Recent advances in understanding leptin signaling and leptin resistance. Am J Physiol Endocrinol Metab 297:E1247-59 (2009) doi:10.1152/ajpendo.00274.2009
- Minokoshi Y et al. Role of hypothalamic AMP-kinase in food intake regulation. Nutrition 24:786-90 (2008) doi:10.1016/j.nut.2008.06.002
- Miyamoto L et al. Leptin activates hepatic 5'-AMP-activated protein kinase through sympathetic nervous system and alpha1-adrenergic receptor: a potential mechanism for improvement of fatty liver in lipodystrophy by leptin. J Biol Chem 287:40441-7 (2012) doi:10.1074/jbc.M112.384545
